Organism: Eremomyces bilateralis CBS 781.70. Proteins placed by automatic annotation (unreviewed entries).

Sub-pathway: UMP from uridine
Step 1 of 1: uridine/cytidine kinase (EC 2.7.1.48). Genes: P152DRAFT_426125 (A0A6G1GFI5)
  uridine + ATP = UMP + ADP + H(+) [RHEA:16825]
  cytidine + ATP = CMP + ADP + H(+) [RHEA:24674]

Pathway: UMP biosynthesis via salvage pathway (pyrimidine metabolism) in Eremomyces bilateralis CBS 781.70.
